Gut microbiome atlas model msp_0656: Nitrogen metabolism
Organism: Succinatimonas sp. UBA2849 & sp. CAG:777 (metagenomic species pangenome msp_0656)
3 reactions.
The model file names no subsystems; reactions are grouped by the subsystem or pathway that their identifiers have in BiGG, VMH, KEGG or MetaCyc, so a group may be only a fragment of its pathway.

reaction | equation | compartment | EC | gene rule | PMID
Carbonic acid hydro-lyase | H+ + H2CO3 <=> H2O + CO2 | cytosol | 4.2.1.1 | - | -
Nitrile aminohydrolase | 2 H2O + R-CN <=> NH3 + Carboxylic acid | cytosol | 3.5.5.1, 3.5.5.2, 3.5.5.5, 3.5.5.7 | - | -
ATP:carbamate phosphotransferase | ADP + Carbamoylphosphate => ATP + H+ + Carbamate | cytosol | 2.7.2.2 | - | -